Organism: Chenopodium quinoa
Source: MapMan bin assignment (MapMan store resource 546)

Genes assigned to this bin (3):
- aur62040778-ra
- aur62040779-ra
- aur62029204-ra

MapMan bin: Protein biosynthesis > ribosome biogenesis > large ribosomal subunit (LSU) > LSU processome > pre-60S ribosomal subunit nuclear assembly > PES-BOP1-WDR12 (PeBoW) complex > component PES
Identifier: 17.1.2.2.1.10.1
Parent bin: Protein biosynthesis > ribosome biogenesis > large ribosomal subunit (LSU) > LSU processome > pre-60S ribosomal subunit nuclear assembly > PES-BOP1-WDR12 (PeBoW) complex
